A KEGG organism pathway
Organism: Helicoverpa armigera (cotton bollworm) (Eukaryotes > Animals > Insects > Lepidoptera)
Projected from a reference pathway through KEGG orthologs, so not all of it need apply to this organism.

Reaction sequence 1
1. Choline => Choline phosphate. ATP + Choline <=> ADP + Choline phosphate (R01021, EC 2.7.1.32). Catalysed by choline/ethanolamine kinase: 110377830.
2. Choline phosphate => CDP-choline. CTP + Choline phosphate <=> Diphosphate + CDP-choline (R01890, EC 2.7.7.15). Catalysed by choline-phosphate cytidylyltransferase: 126054875.
3. CDP-choline => Phosphatidylcholine. CDP-choline + 1,2-Diacyl-sn-glycerol <=> CMP + Phosphatidylcholine (R01321, EC 2.7.8.2). Catalysed by choline/ethanolamine phosphotransferase: bbc (110375203).

Reaction sequence 2
1. Ethanolamine => Ethanolamine phosphate. ATP + Ethanolamine <=> ADP + Ethanolamine phosphate (R01468, EC 2.7.1.82). Catalysed by ethanolamine kinase: eas (110372347); choline/ethanolamine kinase: 110377830.
2. Ethanolamine phosphate => CDP-ethanolamine. CTP + Ethanolamine phosphate <=> Diphosphate + CDP-ethanolamine (R02038, EC 2.7.7.14). Catalysed by ethanolamine-phosphate cytidylyltransferase: Pect (110380336).
3. CDP-ethanolamine => Phosphatidylethanolamine. CDP-ethanolamine + 1,2-Diacyl-sn-glycerol <=> CMP + Phosphatidylethanolamine (R02057, EC 2.7.8.1). Catalysed by ethanolaminephosphotransferase: 110376610, 110384363; choline/ethanolamine phosphotransferase: bbc.

Reaction sequence 3 (genes listed for only part of it)
1. Phosphatidate => CDP-diacylglycerol. CTP + Phosphatidate <=> Diphosphate + CDP-diacylglycerol (R01799, EC 2.7.7.41). Catalysed by phosphatidate cytidylyltransferase: Cds (110374542).
2. CDP-diacylglycerol => Phosphatidylserine. Reaction R01800. No gene is listed for this step.
3. Phosphatidylserine => Phosphatidylethanolamine. Phosphatidylserine <=> Phosphatidylethanolamine + CO2 (R02055, EC 4.1.1.65). Catalysed by phosphatidylserine decarboxylase: Pisd (110382697).

Further reactions
Acetylcholine => Choline. Acetylcholine + H2O <=> Choline + Acetate (R01026, EC 3.1.1.7). Catalysed by acetylcholinesterase: 110379856, ace1 (110381883).
Phosphatidylcholine => Phosphatidate. Phosphatidylcholine + H2O <=> Phosphatidate + Choline (R01310, EC 3.1.4.4). Catalysed by phospholipase D1/2: Pld (135117384); phospholipase D3/4: 110378459.
Phosphatidate => 1,2-Diacyl-sn-glycerol. Phosphatidate + H2O <=> 1,2-Diacyl-sn-glycerol + Orthophosphate (R02239, EC 3.1.3.4). Catalysed by phospholipid phosphatase: 110371266, 110371287, 110371290, 110376222, 110376232, 110382844, 135117853, 135117883, 135117886; phosphatidate phosphatase LPIN: Lpin (110380467); diacylglycerol diphosphate phosphatase / phosphatidate phosphatase: 110382085.
Phosphatidylcholine => 1-Acyl-sn-glycero-3-phosphocholine. Phosphatidylcholine + H2O <=> 1-Acyl-sn-glycero-3-phosphocholine + Fatty acid (R01315, EC 3.1.1.4). Catalysed by secretory phospholipase A2: 110375614, GXIVsPLA2 (110380225), 110382307, 110382501; phospholipase B1, membrane-associated: 110382116; calcium-independent phospholipase A2: iPLA2-VIA (110381932).
1-Acyl-sn-glycero-3-phosphocholine => Phosphatidylcholine. Acyl-CoA + 1-Acyl-sn-glycero-3-phosphocholine <=> CoA + Phosphatidylcholine (R01318, EC 2.3.1.23). Catalysed by lysophosphatidylcholine acyltransferase / lyso-PAF acetyltransferase: LPCAT (110375504); lysophospholipid acyltransferase 5: nes (110373848).
1-Acyl-sn-glycero-3-phosphocholine => sn-Glycero-3-phosphocholine. 1-Acyl-sn-glycero-3-phosphocholine + H2O <=> sn-Glycero-3-phosphocholine + Fatty acid (R02746, EC 3.1.1.5). Catalysed by lysophospholipase III: 110380981; phospholipase B1, membrane-associated: 110382116; lysophospholipid hydrolase: sws (110379639).
sn-Glycero-3-phosphocholine => sn-Glycerol 3-phosphate + Choline. sn-Glycero-3-phosphocholine + H2O <=> Choline + sn-Glycerol 3-phosphate (R01030, EC 3.1.4.2). Catalysed by glycerophosphocholine phosphodiesterase GPCPD1: 110375482.
sn-Glycerol 3-phosphate <=> Glycerone phosphate. sn-Glycerol 3-phosphate + NAD+ <=> Glycerone phosphate + NADH + H+ (R00842, EC 1.1.1.8). Catalysed by glycerol-3-phosphate dehydrogenase (NAD+): Gpdh1 (110373868).
Glycerone phosphate => Acylglycerone phosphate. Acyl-CoA + Glycerone phosphate <=> CoA + Acylglycerone phosphate (R01013, EC 2.3.1.42). Catalysed by glyceronephosphate O-acyltransferase: Dhap-at (110380443).
1-Acyl-sn-glycerol 3-phosphate => Phosphatidate. Phosphatidate + CoA <=> 1-Acyl-sn-glycerol 3-phosphate + Acyl-CoA (R02241, EC 2.3.1.51). Catalysed by lysophosphatidate acyltransferase: 110369655, 110369739; lysocardiolipin and lysophospholipid acyltransferase: 110370249; lysophospholipid acyltransferase 1/2: oys (110376147); lysophosphatidic acid acyltransferase / lysophosphatidylinositol acyltransferase: 110375219.
sn-Glycerol 3-phosphate <=> Glycerone phosphate. sn-Glycerol 3-phosphate + FAD <=> Glycerone phosphate + FADH2 (R00848, EC 1.1.5.3). Catalysed by glycerol-3-phosphate dehydrogenase: Gpo1 (110373058).
sn-Glycerol 3-phosphate => 1-Acyl-sn-glycerol 3-phosphate. sn-Glycerol 3-phosphate + Acyl-CoA <=> 1-Acyl-sn-glycerol 3-phosphate + CoA (R00851, EC 2.3.1.15). Catalysed by glycerol-3-phosphate O-acyltransferase 1/2: mino (110373571); glycerol-3-phosphate O-acyltransferase 3/4: Gpat4 (110380539).
Phosphatidylcholine => Phosphatidylserine. Phosphatidylcholine + L-Serine <=> Phosphatidylserine + Choline (R07377). Catalysed by phosphatidylserine synthase 1: l(3)77CDf (110375452).
2-Acyl-sn-glycero-3-phosphocholine => sn-Glycero-3-phosphocholine. 2-Acyl-sn-glycero-3-phosphocholine + H2O <=> sn-Glycero-3-phosphocholine + Fatty acid (R02747, EC 3.1.1.5). Catalysed by phospholipase B1, membrane-associated: 110382116; lysophospholipid hydrolase: sws.
Phosphatidylethanolamine => Phosphatidate. Phosphatidylethanolamine + H2O <=> Ethanolamine + Phosphatidate (R02051, EC 3.1.4.4). Catalysed by phospholipase D1/2: Pld; phospholipase D3/4: 110378459.
Phosphatidylethanolamine => Ethanolamine phosphate + 1,2-Diacyl-sn-glycerol. Phosphatidylethanolamine + H2O <=> 1,2-Diacyl-sn-glycerol + Ethanolamine phosphate (R02052, EC 3.1.4.62). Catalysed by sphingomyelin synthase / ceramide phosphoethanolamine synthase / phosphatidylethanolamine phospholipase C: 110375208, 135117377; ceramide phosphoethanolamine synthase / phosphatidylethanolamine phospholipase C: 110384096.
Ethanolamine phosphate => Acetaldehyde. Ethanolamine phosphate + H2O <=> Acetaldehyde + Ammonia + Orthophosphate (R00748, EC 4.2.3.2). Catalysed by ethanolamine-phosphate phospho-lyase: 110374579.
Phosphatidylethanolamine => 1-Acyl-sn-glycero-3-phosphoethanolamine. Phosphatidylethanolamine + H2O <=> 1-Acyl-sn-glycero-3-phosphoethanolamine + Fatty acid (R02053, EC 3.1.1.4). Catalysed by secretory phospholipase A2: 110375614, GXIVsPLA2, 110382307, 110382501; phospholipase B1, membrane-associated: 110382116; calcium-independent phospholipase A2: iPLA2-VIA.
1-Acyl-sn-glycero-3-phosphoethanolamine => sn-Glycero-3-phosphoethanolamine. 1-Acyl-sn-glycero-3-phosphoethanolamine + H2O <=> Fatty acid + sn-Glycero-3-phosphoethanolamine (R03416, EC 3.1.1.5). Catalysed by phospholipase B1, membrane-associated: 110382116; lysophospholipid hydrolase: sws.
sn-Glycero-3-phosphoethanolamine => Ethanolamine + sn-Glycerol 3-phosphate. sn-Glycero-3-phosphoethanolamine + H2O <=> Ethanolamine + sn-Glycerol 3-phosphate (R01470, EC 3.1.4.2). Catalysed by glycerophosphocholine phosphodiesterase GPCPD1: 110375482.
1-Acyl-sn-glycero-3-phosphoethanolamine => Phosphatidylethanolamine. Phosphatidylethanolamine + CoA <=> 1-Acyl-sn-glycero-3-phosphoethanolamine + Acyl-CoA (R04480, EC 2.3.1.23). Catalysed by lysophospholipid acyltransferase 5: nes; lysophospholipid acyltransferase 1/2: oys.
2-Acyl-sn-glycero-3-phosphoethanolamine => sn-Glycero-3-phosphoethanolamine. 2-Acyl-sn-glycero-3-phosphoethanolamine + H2O <=> Fatty acid + sn-Glycero-3-phosphoethanolamine (R03417, EC 3.1.1.5). Catalysed by phospholipase B1, membrane-associated: 110382116; lysophospholipid hydrolase: sws.
CDP-diacylglycerol => Phosphatidylglycerophosphate. CDP-diacylglycerol + sn-Glycerol 3-phosphate <=> CMP + Phosphatidylglycerophosphate (R01801, EC 2.7.8.5). Catalysed by CDP-diacylglycerol---glycerol-3-phosphate 3-phosphatidyltransferase: PGS1 (110376728).
CDP-diacylglycerol + Phosphatidylglycerol => Cardiolipin. Phosphatidylglycerol + CDP-diacylglycerol <=> Cardiolipin + CMP (R02030, EC 2.7.8.41). Catalysed by cardiolipin synthase (CMP-forming): CLS (110378586).
Monolysocardiolipin => Cardiolipin. Acyl-CoA + Monolysocardiolipin <=> CoA + Cardiolipin (R09037, EC 2.3.1.-). Catalysed by monolysocardiolipin acyltransferase: Taz (110377908); lysocardiolipin and lysophospholipid acyltransferase: 110370249.
CDP-diacylglycerol => 1-Phosphatidyl-D-myo-inositol. CDP-diacylglycerol + myo-Inositol <=> CMP + 1-Phosphatidyl-D-myo-inositol (R01802, EC 2.7.8.11). Catalysed by CDP-diacylglycerol--inositol 3-phosphatidyltransferase: Pis (110370776).
1-Acylglycerophosphoinositol => 1-Phosphatidyl-D-myo-inositol. Acyl-CoA + 1-Acylglycerophosphoinositol <=> CoA + 1-Phosphatidyl-D-myo-inositol (R09034, EC 2.3.1.-). Catalysed by lysocardiolipin and lysophospholipid acyltransferase: 110370249; lysophosphatidic acid acyltransferase / lysophosphatidylinositol acyltransferase: 110375219.
1-Acyl-sn-glycero-3-phosphoserine => Phosphatidylserine. Acyl-CoA + 1-Acyl-sn-glycero-3-phosphoserine <=> CoA + Phosphatidylserine (R09035, EC 2.3.1.-). Catalysed by lysophospholipid acyltransferase 5: nes; lysophospholipid acyltransferase 1/2: oys.
1-Acyl-sn-glycero-3-phosphoglycerol => Phosphatidylglycerol. Acyl-CoA + 1-Acyl-sn-glycero-3-phosphoglycerol <=> CoA + Phosphatidylglycerol (R09036, EC 2.3.1.-). Catalysed by lysophosphatidylcholine acyltransferase / lyso-PAF acetyltransferase: LPCAT; lysocardiolipin and lysophospholipid acyltransferase: 110370249.

The pathway described above: Glycerophospholipid metabolism - Helicoverpa armigera (cotton bollworm)
KEGG pathway haw00564
Class: Metabolism > Lipid metabolism

Modules complete in this genome
Phosphatidylcholine (PC) biosynthesis, choline => PC (M00090)
Phosphatidylethanolamine (PE) biosynthesis, ethanolamine => PE (M00092)
